A KEGG organism pathway
Organism: Mesorhizobium sp. WSM1497 (Prokaryotes > Bacteria > Alphaproteobacteria > Mesorhizobium)
The steps and any description are KEGG's general ones. This genome's genes are matched to them by orthology.

## Reaction sequence 1
(1) Acetyl-CoA + Oxaloacetate <=> Citrate. Citrate + CoA <=> Acetyl-CoA + H2O + Oxaloacetate (R00351, EC 2.3.3.1). Catalysed by citrate synthase: A9K65_006845, A9K65_006850, A9K65_022140.
(2) Citrate <=> Isocitrate. Citrate <=> cis-Aconitate + H2O (R01325, EC 4.2.1.3). Catalysed by aconitate hydratase: A9K65_005010. Then: Isocitrate <=> cis-Aconitate + H2O (R01900, EC 4.2.1.3). Catalysed by aconitate hydratase: A9K65_005010. Alternatively: Citrate <=> Isocitrate (R01324, EC 4.2.1.3). Catalysed by aconitate hydratase: A9K65_005010.
(3) Isocitrate => 2-Oxoglutarate. Isocitrate + NADP+ <=> Oxalosuccinate + NADPH + H+ (R01899, EC 1.1.1.42). Catalysed by isocitrate dehydrogenase: A9K65_024200. Then: Oxalosuccinate <=> 2-Oxoglutarate + CO2 (R00268, EC 1.1.1.42). Catalysed by isocitrate dehydrogenase: A9K65_024200. Alternatively: Isocitrate + NADP+ <=> 2-Oxoglutarate + CO2 + NADPH + H+ (R00267, EC 1.1.1.42). Catalysed by isocitrate dehydrogenase: A9K65_024200.
(4) 2-Oxoglutarate + Enzyme N6-(lipoyl)lysine => [Dihydrolipoyllysine-residue succinyltransferase] S-succinyldihydrolipoyllysine. 2-Oxoglutarate + Thiamin diphosphate <=> 3-Carboxy-1-hydroxypropyl-ThPP + CO2 (R00621, EC 1.2.4.2). Catalysed by 2-oxoglutarate dehydrogenase E1 component: A9K65_005120, A9K65_031185. Then: 3-Carboxy-1-hydroxypropyl-ThPP + Enzyme N6-(lipoyl)lysine <=> [Dihydrolipoyllysine-residue succinyltransferase] S-succinyldihydrolipoyllysine + Thiamin diphosphate (R03316, EC 1.2.4.2). Catalysed by 2-oxoglutarate dehydrogenase E1 component: A9K65_005120, A9K65_031185. Alternatively: 2-Oxoglutarate + Enzyme N6-(lipoyl)lysine <=> [Dihydrolipoyllysine-residue succinyltransferase] S-succinyldihydrolipoyllysine + CO2 (R01700, EC 1.2.4.2). Catalysed by 2-oxoglutarate dehydrogenase E1 component: A9K65_005120, A9K65_031185.
(5) [Dihydrolipoyllysine-residue succinyltransferase] S-succinyldihydrolipoyllysine <=> Succinyl-CoA + Enzyme N6-(dihydrolipoyl)lysine. Succinyl-CoA + Enzyme N6-(dihydrolipoyl)lysine <=> CoA + [Dihydrolipoyllysine-residue succinyltransferase] S-succinyldihydrolipoyllysine (R02570, EC 2.3.1.61). Catalysed by 2-oxoglutarate dehydrogenase E2 component (dihydrolipoamide succinyltransferase): A9K65_005125.
(6) Enzyme N6-(dihydrolipoyl)lysine <=> Enzyme N6-(lipoyl)lysine. Enzyme N6-(dihydrolipoyl)lysine + NAD+ <=> Enzyme N6-(lipoyl)lysine + NADH + H+ (R07618, EC 1.8.1.4). Catalysed by dihydrolipoyl dehydrogenase: A9K65_004570, A9K65_005140, A9K65_019880.
(7) Succinyl-CoA <=> Succinate. ATP + Succinate + CoA <=> ADP + Orthophosphate + Succinyl-CoA (R00405, EC 6.2.1.5). Catalysed by succinyl-CoA synthetase alpha subunit: A9K65_005115; succinyl-CoA synthetase beta subunit: A9K65_005105.
(8) Succinate <=> Fumarate. Quinone + Succinate <=> Hydroquinone + Fumarate (R02164, EC 1.3.5.1). Catalysed by succinate dehydrogenase flavoprotein subunit: A9K65_005265; succinate dehydrogenase iron-sulfur subunit: A9K65_005270; succinate dehydrogenase cytochrome b subunit: A9K65_005255; succinate dehydrogenase membrane anchor subunit: A9K65_005260.
(9) Fumarate <=> (S)-Malate. (S)-Malate <=> Fumarate + H2O (R01082, EC 4.2.1.2). Catalysed by fumarate hydratase, class I: A9K65_030855; fumarate hydratase, class II: A9K65_025590.
(10) (S)-Malate <=> Oxaloacetate. (S)-Malate + NAD+ <=> Oxaloacetate + NADH + H+ (R00342, EC 1.1.1.37). Catalysed by malate dehydrogenase: A9K65_005100.

## Reaction sequence 2
(1) Pyruvate + Thiamin diphosphate => 2-(alpha-Hydroxyethyl)thiamine diphosphate. Pyruvate + Thiamin diphosphate <=> 2-(alpha-Hydroxyethyl)thiamine diphosphate + CO2 (R00014, EC 1.2.4.1). Catalysed by pyruvate dehydrogenase E1 component subunit alpha: A9K65_019860; pyruvate dehydrogenase E1 component subunit beta: A9K65_019865.
(2) 2-(alpha-Hydroxyethyl)thiamine diphosphate + Enzyme N6-(lipoyl)lysine <=> [Dihydrolipoyllysine-residue acetyltransferase] S-acetyldihydrolipoyllysine + Thiamin diphosphate (R03270, EC 1.2.4.1). Catalysed by pyruvate dehydrogenase E1 component subunit alpha: A9K65_019860; pyruvate dehydrogenase E1 component subunit beta: A9K65_019865.
(3) [Dihydrolipoyllysine-residue acetyltransferase] S-acetyldihydrolipoyllysine <=> Acetyl-CoA + Enzyme N6-(dihydrolipoyl)lysine. Acetyl-CoA + Enzyme N6-(dihydrolipoyl)lysine <=> CoA + [Dihydrolipoyllysine-residue acetyltransferase] S-acetyldihydrolipoyllysine (R02569, EC 2.3.1.12). Catalysed by pyruvate dehydrogenase E2 component (dihydrolipoyllysine-residue acetyltransferase): A9K65_007515, A9K65_019870.
- Alternative to steps 1-3: Pyruvate => Acetyl-CoA. Pyruvate + CoA + NAD+ <=> Acetyl-CoA + CO2 + NADH + H+ (R00209, EC 1.2.1.104). Catalysed by pyruvate dehydrogenase E1 component subunit alpha: A9K65_019860; pyruvate dehydrogenase E1 component subunit beta: A9K65_019865; dihydrolipoyl dehydrogenase: A9K65_004570, A9K65_005140, A9K65_019880; pyruvate dehydrogenase E2 component (dihydrolipoyllysine-residue acetyltransferase): A9K65_007515, A9K65_019870.
(4) Enzyme N6-(dihydrolipoyl)lysine <=> Enzyme N6-(lipoyl)lysine. Reaction R07618 (A9K65_004570, A9K65_005140, A9K65_019880), as in step 6 of reaction sequence 1.

## Further reactions
- Oxaloacetate => Phosphoenolpyruvate. ATP + Oxaloacetate <=> ADP + Phosphoenolpyruvate + CO2 (R00341, EC 4.1.1.49). Catalysed by phosphoenolpyruvate carboxykinase (ATP): A9K65_002355.
- Pyruvate => Oxaloacetate. ATP + Pyruvate + HCO3- <=> ADP + Orthophosphate + Oxaloacetate (R00344, EC 6.4.1.1). Catalysed by pyruvate carboxylase: A9K65_006385.

## Compounds on the reference map, across all species
Pyruvate; Acetyl-CoA; 2-Oxoglutarate; Oxaloacetate; Succinate; Thiamin diphosphate; Phosphoenolpyruvate; Succinyl-CoA; Fumarate; (S)-Malate; Citrate; Isocitrate; cis-Aconitate; 2-(alpha-Hydroxyethyl)thiamine diphosphate; Oxalosuccinate; 3-Carboxy-1-hydroxypropyl-ThPP; Enzyme N6-(lipoyl)lysine; Enzyme N6-(dihydrolipoyl)lysine; [Dihydrolipoyllysine-residue succinyltransferase] S-succinyldihydrolipoyllysine; [Dihydrolipoyllysine-residue acetyltransferase] S-acetyldihydrolipoyllysine

The pathway described above: Citrate cycle (TCA cycle) - Mesorhizobium sp. WSM1497
KEGG pathway mesw00020
Class: Metabolism > Carbohydrate metabolism

The citrate cycle (TCA cycle, Krebs cycle) is an important aerobic pathway for the final steps of the oxidation of carbohydrates and fatty acids. The cycle starts with acetyl-CoA, the activated form of acetate, derived from glycolysis and pyruvate oxidation for carbohydrates and from beta oxidation of fatty acids. The two-carbon acetyl group in acetyl-CoA is transferred to the four-carbon compound of oxaloacetate to form the six-carbon compound of citrate. In a series of reactions two carbons in citrate are oxidized to CO2 and the reaction pathway supplies NADH for use in the oxidative phosphorylation and other metabolic processes. The pathway also supplies important precursor metabolites including 2-oxoglutarate. At the end of the cycle the remaining four-carbon part is transformed back to oxaloacetate. According to the genome sequence data, many organisms seem to lack genes for the full cycle, but contain genes for specific segments.

## Modules complete in this genome
- Citrate cycle, first carbon oxidation, oxaloacetate => 2-oxoglutarate (M00010)
- Citrate cycle, second carbon oxidation, 2-oxoglutarate => oxaloacetate (M00011)
- Gluconeogenesis, oxaloacetate => fructose-6P (M00003)
- Citrate cycle (TCA cycle, Krebs cycle) (M00009)
- Pyruvate oxidation, pyruvate => acetyl-CoA (M00307)

## Related pathways
- Glycolysis / Gluconeogenesis; Ascorbate and aldarate metabolism; Fatty acid biosynthesis; Fatty acid degradation; Oxidative phosphorylation; Arginine biosynthesis; Alanine, aspartate and glutamate metabolism; Valine, leucine and isoleucine degradation; Tyrosine metabolism; D-Amino acid metabolism; Glyoxylate and dicarboxylate metabolism
